Organism: Microbulbifer marinus. Proteins placed by automatic annotation (unreviewed entries).

Member: tRNA (guanine(46)-N(7))-methyltransferase (EC 2.1.1.33). Genes: trmB (SAMN05216562_2029, A0A1H3YWB8)
  guanosine(46) in tRNA + S-adenosyl-L-methionine = N(7)-methylguanosine(46) in tRNA + S-adenosyl-L-homocysteine [RHEA:42708]

Pathway: N(7)-methylguanine-tRNA biosynthesis (trna modification) in Microbulbifer marinus.
